Heme O biosynthesis in Actinacidiphila glaucinigra

Class: Porphyrin-containing compound metabolism. Proteins placed by automatic annotation (unreviewed entries).

Sub-pathway: heme O from protoheme
Step 1 of 1: heme o synthase (EC 2.5.1.141). Genes: ctaB (SAMN05216252_101657, A0A238ZZR9)
  heme b + (2E,6E)-farnesyl diphosphate + H2O = Fe(II)-heme o + diphosphate [RHEA:28070]
